Clusters of the STRING functional association network
Organism: Fusarium kuroshium

BRO1 domain, and Regulation of COPII vesicle coating: CDV36_013518 (pH-response regulator protein palA/prr-1); CDV36_011264 (Uncharacterized protein); CDV36_010894 (Calpain catalytic domain-containing protein); CDV36_009991 (BRO1 domain-containing protein); CDV36_009683 (Uncharacterized protein); CDV36_002946 (Vacuolar protein-sorting protein BRO1)
Mixed, incl. Mitotic Telophase/Cytokinesis, and Ankyrin repeats: CDV36_016171 (Uncharacterized protein); CDV36_015035 (Uncharacterized protein); CDV36_014997 (Uncharacterized protein); CDV36_014390 (ANK_REP_REGION domain-containing protein); CDV36_014326 (HET domain-containing protein); CDV36_012513 (Uncharacterized protein); CDV36_004545 (Uncharacterized protein); CDV36_001198 (Uncharacterized protein)
Rab-GAP-TBC domain: CDV36_008307 (Rab-GAP TBC domain-containing protein); CDV36_006329 (Rab-GAP TBC domain-containing protein); CDV36_002979 (Rab-GAP TBC domain-containing protein); CDV36_000738 (Mso1_Sec1_bdg domain-containing protein); CDV36_000737 (Rab-GAP TBC domain-containing protein)
Phosphatidylinositol signaling system, and PAS complex: CDV36_016155 (Protein EFR3); CDV36_016162 (Inositol-pentakisphosphate 2-kinase); CDV36_015538 (PIPK domain-containing protein); CDV36_015182 (Phosphoinositide phospholipase C); CDV36_014610 (Protein EFR3); CDV36_013164 (Phosphoinositide phospholipase C); CDV36_012554 (Uncharacterized protein); CDV36_012373 (Uncharacterized protein); CDV36_011820 (IPPc domain-containing protein); CDV36_011564 (Kinase); CDV36_011562 (Uncharacterized protein); CDV36_011253 (Kinase); CDV36_010403 (Uncharacterized protein); CDV36_010271 (PI3K/PI4K domain-containing protein); CDV36_010111 (Phosphoinositide phospholipase C); CDV36_009651 (IPPc domain-containing protein); CDV36_009265 (Uncharacterized protein); CDV36_008667 (PIPK domain-containing protein); CDV36_008520 (Phosphoinositide phospholipase C); CDV36_007757 (Phosphoinositide phospholipase C); CDV36_007200 (Phosphatase tensin-type domain-containing protein); CDV36_006316 (Uncharacterized protein); CDV36_005648 (SAC domain-containing protein); CDV36_005068 (Phosphoinositide phospholipase C); CDV36_005042 (Uncharacterized protein); CDV36_005005 (Phosphoinositide phospholipase C); CDV36_004121 (Uncharacterized protein); CDV36_003348 (Uncharacterized protein); CDV36_002428 (Inositol hexakisphosphate and diphosphoinositol-pentakisphosphate kina); CDV36_002391 (Uncharacterized protein); CDV36_000628 (IPPc domain-containing protein); CDV36_000182 (ANK_REP_REGION domain-containing protein)
Synthesis of IP3 and IP4 in the cytosol, and Inositol phosphate biosynthetic process: CDV36_016155 (Protein EFR3); CDV36_016162 (Inositol-pentakisphosphate 2-kinase); CDV36_015538 (PIPK domain-containing protein); CDV36_015182 (Phosphoinositide phospholipase C); CDV36_014610 (Protein EFR3); CDV36_013164 (Phosphoinositide phospholipase C); CDV36_012373 (Uncharacterized protein); CDV36_011820 (IPPc domain-containing protein); CDV36_011564 (Kinase); CDV36_011562 (Uncharacterized protein); CDV36_011253 (Kinase); CDV36_010271 (PI3K/PI4K domain-containing protein); CDV36_010111 (Phosphoinositide phospholipase C); CDV36_009651 (IPPc domain-containing protein); CDV36_008520 (Phosphoinositide phospholipase C); CDV36_007757 (Phosphoinositide phospholipase C); CDV36_007200 (Phosphatase tensin-type domain-containing protein); CDV36_006316 (Uncharacterized protein); CDV36_005068 (Phosphoinositide phospholipase C); CDV36_005042 (Uncharacterized protein); CDV36_005005 (Phosphoinositide phospholipase C); CDV36_004121 (Uncharacterized protein); CDV36_003348 (Uncharacterized protein); CDV36_002428 (Inositol hexakisphosphate and diphosphoinositol-pentakisphosphate kina); CDV36_000628 (IPPc domain-containing protein)
Synthesis of IP3 and IP4 in the cytosol, and Inositol phosphate biosynthetic process: CDV36_016162 (Inositol-pentakisphosphate 2-kinase); CDV36_015538 (PIPK domain-containing protein); CDV36_015182 (Phosphoinositide phospholipase C); CDV36_013164 (Phosphoinositide phospholipase C); CDV36_011820 (IPPc domain-containing protein); CDV36_011564 (Kinase); CDV36_011562 (Uncharacterized protein); CDV36_011253 (Kinase); CDV36_010271 (PI3K/PI4K domain-containing protein); CDV36_010111 (Phosphoinositide phospholipase C); CDV36_009651 (IPPc domain-containing protein); CDV36_008520 (Phosphoinositide phospholipase C); CDV36_007757 (Phosphoinositide phospholipase C); CDV36_007200 (Phosphatase tensin-type domain-containing protein); CDV36_005068 (Phosphoinositide phospholipase C); CDV36_005005 (Phosphoinositide phospholipase C); CDV36_004121 (Uncharacterized protein); CDV36_003348 (Uncharacterized protein); CDV36_002428 (Inositol hexakisphosphate and diphosphoinositol-pentakisphosphate kina); CDV36_000628 (IPPc domain-containing protein)
Synthesis of IP3 and IP4 in the cytosol, and Synthesis of PIPs at the plasma membrane: CDV36_015538 (PIPK domain-containing protein); CDV36_015182 (Phosphoinositide phospholipase C); CDV36_013164 (Phosphoinositide phospholipase C); CDV36_011820 (IPPc domain-containing protein); CDV36_010271 (PI3K/PI4K domain-containing protein); CDV36_010111 (Phosphoinositide phospholipase C); CDV36_009651 (IPPc domain-containing protein); CDV36_008520 (Phosphoinositide phospholipase C); CDV36_007200 (Phosphatase tensin-type domain-containing protein); CDV36_000628 (IPPc domain-containing protein)
Synthesis of PIPs at the plasma membrane, and Phagocytic vesicle: CDV36_015538 (PIPK domain-containing protein); CDV36_013164 (Phosphoinositide phospholipase C); CDV36_010271 (PI3K/PI4K domain-containing protein); CDV36_009651 (IPPc domain-containing protein); CDV36_007200 (Phosphatase tensin-type domain-containing protein)
Inositol phosphate biosynthetic process: CDV36_016162 (Inositol-pentakisphosphate 2-kinase); CDV36_011564 (Kinase); CDV36_011562 (Uncharacterized protein); CDV36_011253 (Kinase); CDV36_002428 (Inositol hexakisphosphate and diphosphoinositol-pentakisphosphate kina)
Protein EFR3, and Inositol monophosphate 4-phosphatase activity: CDV36_016155 (Protein EFR3); CDV36_014610 (Protein EFR3); CDV36_012373 (Uncharacterized protein); CDV36_006316 (Uncharacterized protein); CDV36_005042 (Uncharacterized protein)
Synthesis of PIPs at the late endosome membrane: CDV36_012554 (Uncharacterized protein); CDV36_009265 (Uncharacterized protein); CDV36_008667 (PIPK domain-containing protein); CDV36_005648 (SAC domain-containing protein); CDV36_002391 (Uncharacterized protein)
Regulation of mRNA processing, and Legionellosis: CDV36_016547 (Uncharacterized protein); CDV36_015992 (Uncharacterized protein); CDV36_015940 (Protein kinase domain-containing protein); CDV36_015941 (APH domain-containing protein); CDV36_015644 (Protein kinase domain-containing protein); CDV36_015558 (Protein kinase domain-containing protein); CDV36_015456 (GST N-terminal domain-containing protein); CDV36_014924 (Protein kinase domain-containing protein); CDV36_014718 (Flavin_Reduct domain-containing protein); CDV36_014516 (Uncharacterized protein); CDV36_014172 (Protein kinase domain-containing protein); CDV36_014096 (Protein kinase domain-containing protein); CDV36_014377 (Uncharacterized protein); CDV36_014023 (FA_desaturase domain-containing protein); CDV36_013746 (F-box domain-containing protein); CDV36_013376 (Uncharacterized protein); CDV36_013738 (zf-3CxxC domain-containing protein); CDV36_013012 (Protein kinase domain-containing protein); CDV36_012689 (MFS domain-containing protein); CDV36_012461 (Uncharacterized protein); CDV36_011945 (Fungal_trans domain-containing protein); CDV36_011553 (Protein kinase domain-containing protein); CDV36_011552 (Uncharacterized protein); CDV36_011498 (Uncharacterized protein); CDV36_011399 (Uncharacterized protein); CDV36_011358 (Protein kinase domain-containing protein); CDV36_010618 (Uncharacterized protein); CDV36_010072 (Uncharacterized protein); CDV36_009469 (Uncharacterized protein); CDV36_009526 (Peptidase S53 domain-containing protein); CDV36_008815 (Uncharacterized protein); CDV36_008826 (Flavin_Reduct domain-containing protein); CDV36_008464 (Potassium transport protein); CDV36_008370 (Uncharacterized protein); CDV36_007577 (Uncharacterized protein); CDV36_007301 (Protein kinase domain-containing protein); CDV36_007207 (Uncharacterized protein); CDV36_006748 (Protein kinase domain-containing protein); CDV36_006626 (Uncharacterized protein); CDV36_006064 (NmrA domain-containing protein); CDV36_005785 (Uncharacterized protein); CDV36_005596 (Protein kinase domain-containing protein); CDV36_005599 (Uncharacterized protein); CDV36_005570 (Uncharacterized protein); CDV36_005526 (Uncharacterized protein); CDV36_004996 (NmrA domain-containing protein); CDV36_004674 (Uncharacterized protein); CDV36_004605 (Uncharacterized protein); CDV36_003916 (Uncharacterized protein); CDV36_003854 (NmrA domain-containing protein); CDV36_003716 (NmrA domain-containing protein); CDV36_003952 (NmrA domain-containing protein); CDV36_003762 (Uncharacterized protein); CDV36_003600 (NmrA domain-containing protein); CDV36_003037 (Protein kinase domain-containing protein); CDV36_002980 (Protein kinase domain-containing protein); CDV36_002515 (APH domain-containing protein); CDV36_001882 (NmrA domain-containing protein); CDV36_000996 (NmrA domain-containing protein); CDV36_000279 (EthD domain-containing protein)
Regulation of mRNA processing, and Legionellosis: CDV36_016547 (Uncharacterized protein); CDV36_015992 (Uncharacterized protein); CDV36_015940 (Protein kinase domain-containing protein); CDV36_015941 (APH domain-containing protein); CDV36_015644 (Protein kinase domain-containing protein); CDV36_015558 (Protein kinase domain-containing protein); CDV36_015456 (GST N-terminal domain-containing protein); CDV36_014924 (Protein kinase domain-containing protein); CDV36_014718 (Flavin_Reduct domain-containing protein); CDV36_014516 (Uncharacterized protein); CDV36_014172 (Protein kinase domain-containing protein); CDV36_014096 (Protein kinase domain-containing protein); CDV36_014377 (Uncharacterized protein); CDV36_014023 (FA_desaturase domain-containing protein); CDV36_013738 (zf-3CxxC domain-containing protein); CDV36_013012 (Protein kinase domain-containing protein); CDV36_012689 (MFS domain-containing protein); CDV36_011945 (Fungal_trans domain-containing protein); CDV36_011553 (Protein kinase domain-containing protein); CDV36_011552 (Uncharacterized protein); CDV36_011498 (Uncharacterized protein); CDV36_011399 (Uncharacterized protein); CDV36_011358 (Protein kinase domain-containing protein); CDV36_010618 (Uncharacterized protein); CDV36_010072 (Uncharacterized protein); CDV36_009469 (Uncharacterized protein); CDV36_009526 (Peptidase S53 domain-containing protein); CDV36_008815 (Uncharacterized protein); CDV36_008826 (Flavin_Reduct domain-containing protein); CDV36_008464 (Potassium transport protein); CDV36_008370 (Uncharacterized protein); CDV36_007577 (Uncharacterized protein); CDV36_007301 (Protein kinase domain-containing protein); CDV36_007207 (Uncharacterized protein); CDV36_006748 (Protein kinase domain-containing protein); CDV36_006626 (Uncharacterized protein); CDV36_006064 (NmrA domain-containing protein); CDV36_005785 (Uncharacterized protein); CDV36_005596 (Protein kinase domain-containing protein); CDV36_005599 (Uncharacterized protein); CDV36_005526 (Uncharacterized protein); CDV36_004996 (NmrA domain-containing protein); CDV36_004674 (Uncharacterized protein); CDV36_004605 (Uncharacterized protein); CDV36_003916 (Uncharacterized protein); CDV36_003716 (NmrA domain-containing protein); CDV36_003952 (NmrA domain-containing protein); CDV36_003762 (Uncharacterized protein); CDV36_003600 (NmrA domain-containing protein); CDV36_002980 (Protein kinase domain-containing protein); CDV36_002515 (APH domain-containing protein); CDV36_001882 (NmrA domain-containing protein); CDV36_000996 (NmrA domain-containing protein); CDV36_000279 (EthD domain-containing protein)
Regulation of mRNA processing, and Legionellosis: CDV36_016547 (Uncharacterized protein); CDV36_015992 (Uncharacterized protein); CDV36_015940 (Protein kinase domain-containing protein); CDV36_015941 (APH domain-containing protein); CDV36_015644 (Protein kinase domain-containing protein); CDV36_015558 (Protein kinase domain-containing protein); CDV36_015456 (GST N-terminal domain-containing protein); CDV36_014924 (Protein kinase domain-containing protein); CDV36_014718 (Flavin_Reduct domain-containing protein); CDV36_014516 (Uncharacterized protein); CDV36_014172 (Protein kinase domain-containing protein); CDV36_014096 (Protein kinase domain-containing protein); CDV36_014377 (Uncharacterized protein); CDV36_013738 (zf-3CxxC domain-containing protein); CDV36_013012 (Protein kinase domain-containing protein); CDV36_012689 (MFS domain-containing protein); CDV36_011945 (Fungal_trans domain-containing protein); CDV36_011553 (Protein kinase domain-containing protein); CDV36_011552 (Uncharacterized protein); CDV36_011358 (Protein kinase domain-containing protein); CDV36_010072 (Uncharacterized protein); CDV36_009469 (Uncharacterized protein); CDV36_009526 (Peptidase S53 domain-containing protein); CDV36_008815 (Uncharacterized protein); CDV36_008826 (Flavin_Reduct domain-containing protein); CDV36_008464 (Potassium transport protein); CDV36_008370 (Uncharacterized protein); CDV36_007577 (Uncharacterized protein); CDV36_007301 (Protein kinase domain-containing protein); CDV36_007207 (Uncharacterized protein); CDV36_006748 (Protein kinase domain-containing protein); CDV36_006626 (Uncharacterized protein); CDV36_006064 (NmrA domain-containing protein); CDV36_005785 (Uncharacterized protein); CDV36_005596 (Protein kinase domain-containing protein); CDV36_005599 (Uncharacterized protein); CDV36_005526 (Uncharacterized protein); CDV36_004996 (NmrA domain-containing protein); CDV36_004674 (Uncharacterized protein); CDV36_004605 (Uncharacterized protein); CDV36_003916 (Uncharacterized protein); CDV36_003952 (NmrA domain-containing protein); CDV36_003762 (Uncharacterized protein); CDV36_003600 (NmrA domain-containing protein); CDV36_002980 (Protein kinase domain-containing protein); CDV36_002515 (APH domain-containing protein); CDV36_001882 (NmrA domain-containing protein); CDV36_000996 (NmrA domain-containing protein)
Regulation of mRNA processing, and Legionellosis: CDV36_016547 (Uncharacterized protein); CDV36_015992 (Uncharacterized protein); CDV36_015940 (Protein kinase domain-containing protein); CDV36_015941 (APH domain-containing protein); CDV36_015644 (Protein kinase domain-containing protein); CDV36_015558 (Protein kinase domain-containing protein); CDV36_015456 (GST N-terminal domain-containing protein); CDV36_014924 (Protein kinase domain-containing protein); CDV36_014718 (Flavin_Reduct domain-containing protein); CDV36_014516 (Uncharacterized protein); CDV36_014172 (Protein kinase domain-containing protein); CDV36_014096 (Protein kinase domain-containing protein); CDV36_014377 (Uncharacterized protein); CDV36_013738 (zf-3CxxC domain-containing protein); CDV36_013012 (Protein kinase domain-containing protein); CDV36_011945 (Fungal_trans domain-containing protein); CDV36_011553 (Protein kinase domain-containing protein); CDV36_011552 (Uncharacterized protein); CDV36_011358 (Protein kinase domain-containing protein); CDV36_008815 (Uncharacterized protein); CDV36_008826 (Flavin_Reduct domain-containing protein); CDV36_008464 (Potassium transport protein); CDV36_008370 (Uncharacterized protein); CDV36_007577 (Uncharacterized protein); CDV36_007301 (Protein kinase domain-containing protein); CDV36_007207 (Uncharacterized protein); CDV36_006748 (Protein kinase domain-containing protein); CDV36_006626 (Uncharacterized protein); CDV36_006064 (NmrA domain-containing protein); CDV36_005785 (Uncharacterized protein); CDV36_005596 (Protein kinase domain-containing protein); CDV36_005599 (Uncharacterized protein); CDV36_005526 (Uncharacterized protein); CDV36_004996 (NmrA domain-containing protein); CDV36_004674 (Uncharacterized protein); CDV36_004605 (Uncharacterized protein); CDV36_003762 (Uncharacterized protein); CDV36_003600 (NmrA domain-containing protein); CDV36_002980 (Protein kinase domain-containing protein); CDV36_002515 (APH domain-containing protein); CDV36_001882 (NmrA domain-containing protein); CDV36_000996 (NmrA domain-containing protein)
Regulation of mRNA processing, and Legionellosis: CDV36_015992 (Uncharacterized protein); CDV36_015940 (Protein kinase domain-containing protein); CDV36_015941 (APH domain-containing protein); CDV36_015644 (Protein kinase domain-containing protein); CDV36_015558 (Protein kinase domain-containing protein); CDV36_015456 (GST N-terminal domain-containing protein); CDV36_014924 (Protein kinase domain-containing protein); CDV36_014718 (Flavin_Reduct domain-containing protein); CDV36_014516 (Uncharacterized protein); CDV36_014172 (Protein kinase domain-containing protein); CDV36_014096 (Protein kinase domain-containing protein); CDV36_014377 (Uncharacterized protein); CDV36_013738 (zf-3CxxC domain-containing protein); CDV36_013012 (Protein kinase domain-containing protein); CDV36_011945 (Fungal_trans domain-containing protein); CDV36_011553 (Protein kinase domain-containing protein); CDV36_011552 (Uncharacterized protein); CDV36_011358 (Protein kinase domain-containing protein); CDV36_008815 (Uncharacterized protein); CDV36_008826 (Flavin_Reduct domain-containing protein); CDV36_008464 (Potassium transport protein); CDV36_008370 (Uncharacterized protein); CDV36_007577 (Uncharacterized protein); CDV36_007301 (Protein kinase domain-containing protein); CDV36_007207 (Uncharacterized protein); CDV36_006748 (Protein kinase domain-containing protein); CDV36_006626 (Uncharacterized protein); CDV36_006064 (NmrA domain-containing protein); CDV36_005596 (Protein kinase domain-containing protein); CDV36_005599 (Uncharacterized protein); CDV36_005526 (Uncharacterized protein); CDV36_004674 (Uncharacterized protein); CDV36_003762 (Uncharacterized protein); CDV36_003600 (NmrA domain-containing protein); CDV36_002980 (Protein kinase domain-containing protein); CDV36_002515 (APH domain-containing protein); CDV36_001882 (NmrA domain-containing protein)
Regulation of mRNA processing, and Legionellosis: CDV36_015992 (Uncharacterized protein); CDV36_015940 (Protein kinase domain-containing protein); CDV36_015941 (APH domain-containing protein); CDV36_015644 (Protein kinase domain-containing protein); CDV36_015558 (Protein kinase domain-containing protein); CDV36_015456 (GST N-terminal domain-containing protein); CDV36_014718 (Flavin_Reduct domain-containing protein); CDV36_014516 (Uncharacterized protein); CDV36_014172 (Protein kinase domain-containing protein); CDV36_014096 (Protein kinase domain-containing protein); CDV36_014377 (Uncharacterized protein); CDV36_013738 (zf-3CxxC domain-containing protein); CDV36_013012 (Protein kinase domain-containing protein); CDV36_011945 (Fungal_trans domain-containing protein); CDV36_011553 (Protein kinase domain-containing protein); CDV36_011552 (Uncharacterized protein); CDV36_011358 (Protein kinase domain-containing protein); CDV36_008815 (Uncharacterized protein); CDV36_008826 (Flavin_Reduct domain-containing protein); CDV36_008464 (Potassium transport protein); CDV36_008370 (Uncharacterized protein); CDV36_007301 (Protein kinase domain-containing protein); CDV36_007207 (Uncharacterized protein); CDV36_006626 (Uncharacterized protein); CDV36_005596 (Protein kinase domain-containing protein); CDV36_005599 (Uncharacterized protein); CDV36_005526 (Uncharacterized protein); CDV36_004674 (Uncharacterized protein); CDV36_003600 (NmrA domain-containing protein); CDV36_002980 (Protein kinase domain-containing protein); CDV36_002515 (APH domain-containing protein); CDV36_001882 (NmrA domain-containing protein)
Legionellosis, and Regulation of mRNA processing: CDV36_015940 (Protein kinase domain-containing protein); CDV36_015941 (APH domain-containing protein); CDV36_015644 (Protein kinase domain-containing protein); CDV36_015558 (Protein kinase domain-containing protein); CDV36_014718 (Flavin_Reduct domain-containing protein); CDV36_014516 (Uncharacterized protein); CDV36_014172 (Protein kinase domain-containing protein); CDV36_014096 (Protein kinase domain-containing protein); CDV36_014377 (Uncharacterized protein); CDV36_013738 (zf-3CxxC domain-containing protein); CDV36_013012 (Protein kinase domain-containing protein); CDV36_011945 (Fungal_trans domain-containing protein); CDV36_011553 (Protein kinase domain-containing protein); CDV36_011552 (Uncharacterized protein); CDV36_011358 (Protein kinase domain-containing protein); CDV36_008815 (Uncharacterized protein); CDV36_008826 (Flavin_Reduct domain-containing protein); CDV36_008370 (Uncharacterized protein); CDV36_007301 (Protein kinase domain-containing protein); CDV36_007207 (Uncharacterized protein); CDV36_006626 (Uncharacterized protein); CDV36_005596 (Protein kinase domain-containing protein); CDV36_005599 (Uncharacterized protein); CDV36_004674 (Uncharacterized protein); CDV36_003600 (NmrA domain-containing protein); CDV36_002980 (Protein kinase domain-containing protein); CDV36_002515 (APH domain-containing protein)
Mixed, incl. Flavin reductase like domain, and Regulation of mRNA processing: CDV36_015558 (Protein kinase domain-containing protein); CDV36_014718 (Flavin_Reduct domain-containing protein); CDV36_014516 (Uncharacterized protein); CDV36_014172 (Protein kinase domain-containing protein); CDV36_013738 (zf-3CxxC domain-containing protein); CDV36_011945 (Fungal_trans domain-containing protein); CDV36_008826 (Flavin_Reduct domain-containing protein); CDV36_008370 (Uncharacterized protein); CDV36_007207 (Uncharacterized protein); CDV36_006626 (Uncharacterized protein); CDV36_005599 (Uncharacterized protein); CDV36_004674 (Uncharacterized protein); CDV36_003600 (NmrA domain-containing protein); CDV36_002515 (APH domain-containing protein)
Mixed, incl. Protein of unknown function DUF4387, and Legionellosis: CDV36_013738 (zf-3CxxC domain-containing protein); CDV36_011945 (Fungal_trans domain-containing protein); CDV36_007207 (Uncharacterized protein); CDV36_005599 (Uncharacterized protein); CDV36_002515 (APH domain-containing protein)
Mixed, incl. Glutathione S-transferase, N-terminal domain, and Lysine-acetylated histone binding: CDV36_015558 (Protein kinase domain-containing protein); CDV36_014516 (Uncharacterized protein); CDV36_014172 (Protein kinase domain-containing protein); CDV36_006626 (Uncharacterized protein); CDV36_004674 (Uncharacterized protein)
Mixed, incl. Regulation of protein import into nucleus, and Negative regulation of transcription by RNA polymerase III: CDV36_015940 (Protein kinase domain-containing protein); CDV36_015644 (Protein kinase domain-containing protein); CDV36_014096 (Protein kinase domain-containing protein); CDV36_014377 (Uncharacterized protein); CDV36_013012 (Protein kinase domain-containing protein); CDV36_011553 (Protein kinase domain-containing protein); CDV36_011552 (Uncharacterized protein); CDV36_011358 (Protein kinase domain-containing protein); CDV36_007301 (Protein kinase domain-containing protein); CDV36_005596 (Protein kinase domain-containing protein); CDV36_002980 (Protein kinase domain-containing protein)
Regulation of protein import into nucleus, and Negative regulation of transcription by RNA polymerase III: CDV36_015940 (Protein kinase domain-containing protein); CDV36_014096 (Protein kinase domain-containing protein); CDV36_011553 (Protein kinase domain-containing protein); CDV36_011552 (Uncharacterized protein); CDV36_005596 (Protein kinase domain-containing protein)
Flavin reductase like domain, and Regulation of mRNA processing: CDV36_016320 (Uncharacterized protein); CDV36_015985 (Flavin_Reduct domain-containing protein); CDV36_014366 (F-box domain-containing protein); CDV36_013990 (F-box domain-containing protein); CDV36_009818 (Zn(2)-C6 fungal-type domain-containing protein); CDV36_005864 (C2 NT-type domain-containing protein)
